Organism: Callaeas wilsoni. Proteins placed by automatic annotation (unreviewed entries).

Sub-pathway: AMP from adenine
Step 1 of 1: adenine phosphoribosyltransferase (EC 2.4.2.7). Genes: Aprt (CALWIL_R12980, A0A7L4LLN9)
  AMP + diphosphate = 5-phospho-alpha-D-ribose 1-diphosphate + adenine [RHEA:16609]

Sub-pathway: AMP from adenosine
Step 1 of 1: adenosine kinase (EC 2.7.1.20). Genes: Adk (CALWIL_R11598, A0A7L4L614)
  adenosine + ATP = AMP + ADP + H(+) [RHEA:20824]

Pathway: AMP biosynthesis via salvage pathway (purine metabolism) in Callaeas wilsoni.
